Protein biosynthesis > mRNA quality control > NGD No-Go Decay > DOM34-HBS1 aberrant mRNA detection complex
Vaccinium macrocarpon, MapMan bin assignment (PLAZA 5.0)

Identifier: 17.3.3.1
Parent bin: Protein biosynthesis > mRNA quality control > NGD No-Go Decay
Child terms with annotated genes: Protein biosynthesis > mRNA quality control > NGD No-Go Decay > DOM34-HBS1 aberrant mRNA detection complex > component DOM34/LML1 (1); Protein biosynthesis > mRNA quality control > NGD No-Go Decay > DOM34-HBS1 aberrant mRNA detection complex > GTPase component HBS1/SPL33/SKI7 (1)

Protein biosynthesis > mRNA quality control > NGD No-Go Decay > DOM34-HBS1 aberrant mRNA detection complex > component DOM34/LML1 (1):
- vmacro10396

Protein biosynthesis > mRNA quality control > NGD No-Go Decay > DOM34-HBS1 aberrant mRNA detection complex > GTPase component HBS1/SPL33/SKI7 (1):
- vmacro05110
